Organism: Fistulina hepatica ATCC 64428. Proteins placed by automatic annotation (unreviewed entries).

Sub-pathway: UDP-alpha-D-glucuronate from UDP-alpha-D-glucose
Step 1 of 1: UDP-glucose 6-dehydrogenase (EC 1.1.1.22). Genes: FISHEDRAFT_65210 (A0A0D7AEP2)
  UDP-alpha-D-glucose + 2 NAD(+) + H2O = UDP-alpha-D-glucuronate + 2 NADH + 3 H(+) [RHEA:23596]

Pathway: UDP-alpha-D-glucuronate biosynthesis (nucleotide-sugar biosynthesis) in Fistulina hepatica ATCC 64428.
